Protein modification > phosphorylation > TKL protein kinase superfamily > LRR-VI protein kinase families > protein kinase (LRR-VI-2)
Elaeis guineensis, MapMan bin assignment (PLAZA 5.0)

Identifier: 18.4.1.6.2
Parent bin: Protein modification > phosphorylation > TKL protein kinase superfamily > LRR-VI protein kinase families

Genes assigned to this bin (7):
- p5.00_sc00003_p0213
- p5.00_sc00033_p0061
- p5.00_sc00065_p0089
- p5.00_sc00017_p0157
- p5.00_sc00001_p0209
- p5.00_sc00519_p0006
- p5.00_sc00007_p0005
